# Bacterial secretion system - Pandoraea commovens
KEGG pathway pcom03070
Organism: Pandoraea commovens (Prokaryotes > Bacteria > Betaproteobacteria > Pandoraea)
Derived from the reference map by orthology, which does not show that the pathway is active here.
Class: Environmental Information Processing > Membrane transport

[Genes]
* NTU39_01430: ATPase, T2SS/T4P/T4SS family [K02454; EC 7.4.2.8]
* secB (NTU39_02980): preprotein translocase subunit SecB [K03071]
* secD (NTU39_05135): preprotein translocase subunit SecD [K03072]
* secE (NTU39_25290): preprotein translocase subunit SecE [K03073]
* secF (NTU39_05130): preprotein translocase subunit SecF [K03074]
* secG (NTU39_10270): preprotein translocase subunit SecG [K03075]
* secY (NTU39_25010): preprotein translocase subunit SecY [K03076]
* ffh (NTU39_23760): signal recognition particle protein [K03106; EC 3.6.5.4]
* ftsY (NTU39_03165): fused signal recognition particle receptor [K03110]
* tatA (NTU39_24675): sec-independent protein translocase protein TatA [K03116]
* tatB (NTU39_24670): sec-independent protein translocase protein TatB [K03117]
* tatC (NTU39_24665): sec-independent protein translocase protein TatC [K03118]
* NTU39_21975: conjugal transfer protein TraG [K03205; EC 7.4.2.8]
* yajC (NTU39_05140): preprotein translocase subunit YajC [K03210]
* yidC (NTU39_26855): YidC/Oxa1 family membrane protein insertase [K03217]
* sctF (NTU39_01320): type III secretion protein F [K03221]
* sctF (NTU39_04985): type III secretion protein F [K03221]
* sctJ (NTU39_05000): type III secretion protein J [K03222]
* NTU39_05060: FliI/YscN family ATPase [K03224; EC 7.4.2.8]
* sctR (NTU39_05080): type III secretion protein R [K03226]
* sctS (NTU39_05085): type III secretion protein S [K03227]
* sctT (NTU39_05090): type III secretion protein T [K03228]
* sctV (NTU39_05055): type III secretion protein V [K03230]
* NTU39_10495: HlyD family type I secretion periplasmic adaptor subunit [K11003]
* NTU39_10490: type I secretion system permease/ATPase [K11004]
* NTU39_22970: TolC family outer membrane protein [K12340]
